A KEGG organism pathway
Organism: Methanobacterium alkalithermotolerans (Prokaryotes > Archaea > Methanobacteriota > Methanobacterium)
Genes are placed on KEGG's reference pathway by orthology. The organism may not use every step.

Reactions
* D-Glutamine => D-Glutamate. D-Glutamine + H2O <=> D-Glutamate + Ammonia (R01579, EC 3.5.1.2). Catalysed by phosphoribosylformylglycinamidine synthase subunit PurQ / glutaminase: purQ (HYG87_10215).
* D-Glutamate => UDP-N-acetylmuramoyl-L-alanyl-D-glutamate. ATP + UDP-N-acetylmuramoyl-L-alanine + D-Glutamate <=> ADP + Orthophosphate + UDP-N-acetylmuramoyl-L-alanyl-D-glutamate (R02783, EC 6.3.2.9). Catalysed by UDP-N-acetylmuramoylalanine--D-glutamate ligase: HYG87_00245.
* LL-2,6-Diaminoheptanedioate <=> meso-2,6-Diaminoheptanedioate (R02735, EC 5.1.1.7). Catalysed by diaminopimelate epimerase: HYG87_05885.
* meso-2,6-Diaminoheptanedioate => L-Lysine. meso-2,6-Diaminoheptanedioate <=> L-Lysine + CO2 (R00451, EC 4.1.1.20). Catalysed by diaminopimelate decarboxylase: lysA (HYG87_05890).

This pathway is D-Amino acid metabolism - Methanobacterium alkalithermotolerans.
KEGG pathway meme00470
Class: Metabolism > Metabolism of other amino acids
